Organism: Zoysia japonica ssp. nagirizaki
Source: MapMan bin assignment (PLAZA 5.0)

Genes assigned to this bin (1):
- Zjn_sc00004.1.g11750.1.am.mkhc

MapMan bin: Lipid metabolism > lipid degradation > glycerol metabolism > glycerol kinase
Identifier: 5.7.4.2
Parent bin: Lipid metabolism > lipid degradation > glycerol metabolism
